Pyridoxine 5'-phosphate biosynthesis in Phenylobacterium zucineum HLK1

Class: Cofactor biosynthesis. Proteins placed by automatic annotation (unreviewed entries).

Sub-pathway: pyridoxine 5'-phosphate from D-erythrose 4-phosphate
Step 4 of 5: 4-hydroxythreonine-4-phosphate dehydrogenase (EC 1.1.1.262). Genes: pdxA (PHZ_c1709, B4RBS3)
  4-(phosphooxy)-L-threonine + NAD(+) = 3-amino-2-oxopropyl phosphate + CO2 + NADH [RHEA:32275]
Step 5 of 5: pyridoxine 5'-phosphate synthase (EC 2.6.99.2). Genes: pdxJ (PHZ_c1876, B4RCV0)
  3-amino-2-oxopropyl phosphate + 1-deoxy-D-xylulose 5-phosphate = pyridoxine 5'-phosphate + phosphate + 2 H2O + H(+) [RHEA:15265]
